AGORA2 Staphylococcus cohnii hu 01: Nitrogen metabolism
Organism: Staphylococcus cohnii hu 01
5 reactions and 3 genes.

- Cyanate + H2O -> Carbamate in the cytosol. carbamate hydro-lyase (EC 4.2.1.104), encoded by g.213837.CDS.1953.
- Carbamate + 2 H+ <-> CO2 + Ammonium in the cytosol. carbamate hydro-lyase (EC 4.2.1.104), encoded by g.213837.CDS.1953.
- NADH + 2 Nitric oxide + 2 O2 -> H+ + NAD+ + 2 Nitrate in the cytosol. nitric oxide dioxygenase (EC 1.14.12.17), encoded by g.213837.CDS.4957.
- H+ + NADPH + Nitrate -> H2O + NADP+ + Nitrite in the cytosol. nitrate reductase NADPH (EC 1.7.1.3), encoded by g.213837.CDS.5175.
- NADPH + 2 Nitric oxide + 2 O2 -> H+ + NADP+ + 2 Nitrate in the cytosol. nitric oxide dioxygenase (EC 1.14.12.17), encoded by g.213837.CDS.4957.